Haecon_GEMv07 (haecon-GEM): Transport reactions (part 12 of 15)
Organism: Haemonchus contortus
3365 reactions and 250 genes.

- ATP [cytosol] + H2O [cytosol] + thromboxane B2 [cytosol] → ADP [cytosol] + H+ [cytosol] + Pi [cytosol] + thromboxane B2 [extracellular]. Transport of Thromboxane B2, no gene assigned. PMID 15070098.
- urocanate [cytosol] ⇌ urocanate [extracellular]. Transport of Urocanate, no gene assigned.
- 10-HETE [endoplasmic reticulum] + ATP [endoplasmic reticulum] + H2O [endoplasmic reticulum] → 10-HETE [cytosol] + ADP [endoplasmic reticulum] + H+ [endoplasmic reticulum] + Pi [endoplasmic reticulum]. Transport of W-Hydroxyl Arachidonic Acid, Intracellular, no gene assigned. PMID 24653705, 9831619, 5555776, 23104810.
- 10-HETE [extracellular] ⇌ 10-HETE [cytosol]. Organic Anion Transporter 5 Utilized Transport, encoded by V3C99_016859. PMID 11023036, 12739169, 12856180, 12883891, 1554704, 18021224, 4553030, 793184, 8725559, 8781017.
- 10-HETE [cytosol] + ATP [cytosol] + H2O [cytosol] → ADP [cytosol] + H+ [cytosol] + Pi [cytosol] + 10-HETE [extracellular]. Transport of W-Hydroxyl Arachidonic Acid, Active Transport, no gene assigned. PMID 24653705, 9831619, 5555776, 23104810.
- Acetyl Isoleucine (Chemspider Id: 9964364) [mitochondria] ⇌ Acetyl Isoleucine (Chemspider Id: 9964364) [cytosol]. Transport of Acetyl Isoleucine, Intracellular, no gene assigned.
- Acetyl Isoleucine (Chemspider Id: 9964364) [cytosol] ⇌ Acetyl Isoleucine (Chemspider Id: 9964364) [extracellular]. Transport of Acetyl Isoleucine, Extracellular, no gene assigned.
- N-Acetylleucine [mitochondria] ⇌ N-Acetylleucine [cytosol]. Transport of Acetyl Leucine, Intracellular, no gene assigned.
- N-Acetylleucine [cytosol] ⇌ N-Acetylleucine [extracellular]. Transport of Acetyl Leucine, Extracellular, no gene assigned.
- Acetylhomoserine [mitochondria] ⇌ Acetylhomoserine [cytosol]. Transport of Acetyl Homoserine, Intracellular, no gene assigned.
- Acetylhomoserine [cytosol] ⇌ Acetylhomoserine [extracellular]. Transport of Acetyl Homoserine, Extracellular, no gene assigned.
- Phenylacetylglycine_phacgly [cytosol] ⇌ Phenylacetylglycine_phacgly [extracellular]. Transport of Phenylacetylglycine, Extracellular, no gene assigned.
- ATP [cytosol] + estriol [cytosol] + H2O [cytosol] → ADP [cytosol] + estriol [extracellular] + H+ [cytosol] + Pi [cytosol]. Transport of Estriol, no gene assigned. PMID 19489700.
- ATP [cytosol] + H2O [cytosol] + sulfochenodeoxycholate [cytosol] → ADP [cytosol] + H+ [cytosol] + Pi [cytosol] + sulfochenodeoxycholate [extracellular]. Transport of Bile Acid, Sulfochenodeoxycholate, Active Transport, encoded by V3C99_002790 or V3C99_008223 or V3C99_008229 or V3C99_008672 or V3C99_008675 or V3C99_017265. PMID 19498215.
- Lysophosphatidic Acid [peroxisome] ⇌ Lysophosphatidic Acid [cytosol]. Intracellular Transport of Lysophosphatidic Acid, no gene assigned.
- Indole [extracellular] → Indole [cytosol]. Indole Uptake into the Liver, no gene assigned. PMID 21343587.
- P-Cresol [extracellular] → P-Cresol [cytosol]. P-Cresol Uptake into the Liver, no gene assigned. PMID 21343587.
- P-Cresol Sulfate [cytosol] ⇌ P-Cresol Sulfate [extracellular]. Secretion of P-Cresol Sulfate, no gene assigned. PMID 21343587.
- 3-Hydroxycinnamic Acid [extracellular] ⇌ 3-Hydroxycinnamic Acid [cytosol]. 3-Hydroxycinnamic Acid Uptake, no gene assigned. PMID 12904817, 12663291.
- trehalose [extracellular] ⇌ trehalose [cytosol]. Transport of Trehalose, Reversible, no gene assigned. PMID 12065209.
- 16alpha-hydroxyestrone [cytosol] ⇌ 16alpha-hydroxyestrone [extracellular]. Transport of 16Alpha-Hydroxyestrone, no gene assigned. PMID 24870542.
- maltotetraose [extracellular] ⇌ maltotetraose [cytosol]. Transport of Maltotetraose, Reversible, no gene assigned. PMID 24870542.
- Leucylleucine [cytosol] ⇌ Leucylleucine [extracellular]. Transport of Leucylleucine, Reversible, no gene assigned. PMID 24870542.
- Glycylproline [cytosol] ⇌ Glycylproline [extracellular]. Transport of Glycylproline, no gene assigned. PMID 24870542.
- L-Prolinylglycine [cytosol] ⇌ L-Prolinylglycine [extracellular]. Transport of Prolylglycine, no gene assigned. PMID 24870542.
- dihydrobiopterin [cytosol] ⇌ dihydrobiopterin [extracellular]. Transport of 6,7-Dihydrobiopterin, no gene assigned. PMID 24870542.
- 2-Palmitoylglycerophosphocholine [extracellular] ⇌ 2-Palmitoylglycerophosphocholine [cytosol]. Transport of 2-Palmitoylglycerophosphocholine, no gene assigned.
- 1-Gamma-Linolenoyl-Cholesterol, Cholesterol-Ester (18:3, Delta 6, 9, 12) [extracellular] ⇌ 1-Gamma-Linolenoyl-Cholesterol, Cholesterol-Ester (18:3, Delta 6, 9, 12) [cytosol]. Transport of 1-Gamma-Linolenoyl-Cholesterol, Cholesterol-Ester (18:3, Delta 6, 9, 12), no gene assigned.
- 1-Gamma-Linolenoyl-Cholesterol, Cholesterol-Ester (18:3, Delta 6, 9, 12) [cytosol] ⇌ 1-Gamma-Linolenoyl-Cholesterol, Cholesterol-Ester (18:3, Delta 6, 9, 12) [lysosome]. Intracellular Transport of 1-Gamma-Linolenoyl-Cholesterol, Cholesterol-Ester (18:3, Delta 6, 9, 12), no gene assigned.
- 1-Linoleoyl-Cholesterol, Cholesterol-Ester (18:2, Delta 9, 12) [extracellular] ⇌ 1-Linoleoyl-Cholesterol, Cholesterol-Ester (18:2, Delta 9, 12) [cytosol]. Transport of 1-Gamma-Linolenoyl-Cholesterol, Cholesterol-Ester (18:2, Delta 9, 12), no gene assigned.
- 1-Linoleoyl-Cholesterol, Cholesterol-Ester (18:2, Delta 9, 12) [cytosol] ⇌ 1-Linoleoyl-Cholesterol, Cholesterol-Ester (18:2, Delta 9, 12) [lysosome]. Intracellular Transport of 1-Linoleoyl-Cholesterol, Cholesterol-Ester (18:2, Delta 9, 12), no gene assigned.
- 1-Vaccenoyl-Cholesterol, Cholesterol-Ester (18:1, Delta 11) [extracellular] ⇌ 1-Vaccenoyl-Cholesterol, Cholesterol-Ester (18:1, Delta 11) [cytosol]. Transport of 1-Vaccenoyl-Cholesterol, Cholesterol-Ester (18:1, Delta 11), no gene assigned.
- 1-Vaccenoyl-Cholesterol, Cholesterol-Ester (18:1, Delta 11) [cytosol] ⇌ 1-Vaccenoyl-Cholesterol, Cholesterol-Ester (18:1, Delta 11) [lysosome]. Intracellular Transport of 1-Vaccenoyl-Cholesterol, Cholesterol-Ester (18:1, Delta 11), no gene assigned.
- 1-Timnodnoyl-Cholesterol, Cholesterol-Ester (20:5, Delta 5,8,11,14,17) [extracellular] ⇌ 1-Timnodnoyl-Cholesterol, Cholesterol-Ester (20:5, Delta 5,8,11,14,17) [cytosol]. Transport of 1-Timnodnoyl-Cholesterol, Cholesterol-Ester (20:5, Delta 5, 8, 11, 14, 17), no gene assigned.
- 1-Timnodnoyl-Cholesterol, Cholesterol-Ester (20:5, Delta 5,8,11,14,17) [cytosol] ⇌ 1-Timnodnoyl-Cholesterol, Cholesterol-Ester (20:5, Delta 5,8,11,14,17) [lysosome]. Intracellular Transport of 1-Timnodnoyl-Cholesterol, Cholesterol-Ester (20:5, Delta 5, 8, 11, 14, 17), no gene assigned.
- Cholesteryl Arachidonate, Cholesterol-Ester (20:4, Delta 5,8,11,14) [extracellular] ⇌ Cholesteryl Arachidonate, Cholesterol-Ester (20:4, Delta 5,8,11,14) [cytosol]. Transport of Cholesteryl Arachidonate, Cholesterol-Ester (20:4, Delta 5, 8, 11, 14), no gene assigned.
- Cholesteryl Arachidonate, Cholesterol-Ester (20:4, Delta 5,8,11,14) [cytosol] ⇌ Cholesteryl Arachidonate, Cholesterol-Ester (20:4, Delta 5,8,11,14) [lysosome]. Intracellular Transport of Cholesteryl Arachidonate, Cholesterol-Ester (20:4, Delta 5, 8, 11, 14), no gene assigned.
- Cholesteryl Docosahexanoate, Cholesterol-Ester (22:6, Delta 4,7,10,13,16,19) [extracellular] ⇌ Cholesteryl Docosahexanoate, Cholesterol-Ester (22:6, Delta 4,7,10,13,16,19) [cytosol]. Transport of Cholesteryl Docosahexanoate, Cholesterol-Ester (22:6, Delta 4, 7, 10, 13, 16, 19), no gene assigned.
- Cholesteryl Docosahexanoate, Cholesterol-Ester (22:6, Delta 4,7,10,13,16,19) [cytosol] ⇌ Cholesteryl Docosahexanoate, Cholesterol-Ester (22:6, Delta 4,7,10,13,16,19) [lysosome]. Intracellular Transport of Cholesteryl Docosahexanoate, Cholesterol-Ester (22:6, Delta 4, 7, 10, 13, 16, 19), no gene assigned.
- 1-Docosatetraenoyglycerophosphoethanolamine (22:4, Delta 7, 10, 13, 16) [extracellular] ⇌ 1-Docosatetraenoyglycerophosphoethanolamine (22:4, Delta 7, 10, 13, 16) [cytosol]. Transport of 1-Docosatetraenoyglycerophosphoethanolamine (22:4, Delta 7, 10, 13, 16), no gene assigned.
- Lysopc A C26:1 (Delta 5) [extracellular] ⇌ Lysopc A C26:1 (Delta 5) [cytosol]. Transport of Lysopc A C26:1 (Delta 5), no gene assigned.
- Lysopc A C28:1 (Delta 5) [extracellular] ⇌ Lysopc A C28:1 (Delta 5) [cytosol]. Transport of Lysopc A C28:1 (Delta 5), no gene assigned.
- Lysopc A C28:0 [extracellular] ⇌ Lysopc A C28:0 [cytosol]. Transport of Lysopc A C28:0, no gene assigned.
- 3-Hydroxy Butyryl Carnitine [extracellular] ⇌ 3-Hydroxy Butyryl Carnitine [cytosol]. Transport of 3-Hydroxy Butyryl Carnitine, no gene assigned. PMID 11489939, 17347912, 20157782.
- 3-Hydroxydodecanoylcarnitine [extracellular] ⇌ 3-Hydroxydodecanoylcarnitine [cytosol]. Transport of 3-Hydroxydodecanoylcarnitine, no gene assigned. PMID 15535801.
- 3-Hydroxydecanoylcarnitine [extracellular] ⇌ 3-Hydroxydecanoylcarnitine [cytosol]. Transport of 3-Hydroxydecanoylcarnitine, no gene assigned. PMID 19720082.
- 3-Hydroxyhexadecenoylcarnitine [extracellular] ⇌ 3-Hydroxyhexadecenoylcarnitine [cytosol]. Transport of 3-Hydroxyhexadecenoylcarnitine, no gene assigned. PMID 19720082.
- 3-Hydroxyhexadecanoylcarnitine [extracellular] ⇌ 3-Hydroxyhexadecanoylcarnitine [cytosol]. Transport of 3-Hydroxyhexadecanoylcarnitine, no gene assigned. PMID 19720082.
- 3-Hydroxy-Isovaleryl Carnitine [extracellular] ⇌ 3-Hydroxy-Isovaleryl Carnitine [cytosol]. Transport of 3-Hydroxy-Isovaleryl Carnitine, no gene assigned. PMID 19720082.
- 3-Hydroxyoctadecadienoylcarnitine [extracellular] ⇌ 3-Hydroxyoctadecadienoylcarnitine [cytosol]. Transport of 3-Hydroxyoctadecadienoylcarnitine, no gene assigned.
- 3-Hydroxyoctadecanoyl Carnitine [extracellular] ⇌ 3-Hydroxyoctadecanoyl Carnitine [cytosol]. Transport of 3-Hydroxyoctadecanoyl Carnitine, no gene assigned. PMID 19720082.
- 3-Hydroxy-Octadecenoyl Carnitine [extracellular] ⇌ 3-Hydroxy-Octadecenoyl Carnitine [cytosol]. Transport of 3-Hydroxy-Octadecenoyl Carnitine, no gene assigned. PMID 19720082.
- 3-Hydroxy-Tetradecanoyl Carnitine [extracellular] ⇌ 3-Hydroxy-Tetradecanoyl Carnitine [cytosol]. Transport of 3-Hydroxy-Tetradecanoyl Carnitine, no gene assigned. PMID 20583174.
- 3-Hydroxy Tetradecenoyl-7-Carnitine [extracellular] ⇌ 3-Hydroxy Tetradecenoyl-7-Carnitine [cytosol]. Transport of 3-Hydroxy Tetradecenoyl-7-Carnitine, no gene assigned. PMID 21281499.
- 3-Hydroxy Trans7,10-Hexadecadienoyl Carnitine [extracellular] ⇌ 3-Hydroxy Trans7,10-Hexadecadienoyl Carnitine [cytosol]. Transport of 3-Hydroxy Trans7, 10-Hexadecadienoyl Carnitine, no gene assigned. PMID 21281499.
- 3-Hydroxy Trans5,8Tetradecadienoyl Carnitine [extracellular] ⇌ 3-Hydroxy Trans5,8Tetradecadienoyl Carnitine [cytosol]. Transport of 3-Hydroxy Trans5, 8Tetradecadienoyl Carnitine, no gene assigned. PMID 21281499.
- Decenoyl Carnitine [extracellular] ⇌ Decenoyl Carnitine [cytosol]. Transport of Decenoyl Carnitine, no gene assigned. PMID 19720082.
- Decanoyl Carnitine [extracellular] ⇌ Decanoyl Carnitine [cytosol]. Transport of Decanoyl Carnitine, no gene assigned. PMID 19720082.
- Sebacoyl Carnitine [extracellular] ⇌ Sebacoyl Carnitine [cytosol]. Transport of Sebacoyl Carnitine, no gene assigned. PMID 3119938, 6959231.
- Dodecanedioyl Carnitine [extracellular] ⇌ Dodecanedioyl Carnitine [cytosol]. Transport of Dodecanedioyl Carnitine, no gene assigned. PMID 16146704.
- Hexadecanedioic Acid Mono-L-Carnitine Ester [extracellular] ⇌ Hexadecanedioic Acid Mono-L-Carnitine Ester [cytosol]. Transport of Hexadecanedioic Acid Mono-L-Carnitine Ester, no gene assigned. PMID 2064600.
- malonyl-carnitine [extracellular] ⇌ malonyl-carnitine [cytosol]. Transport of Malonyl Carnitine, no gene assigned. PMID 19720082.
- Succinyl Carnitine [extracellular] ⇌ Succinyl Carnitine [cytosol]. Transport of Succinyl Carnitine, no gene assigned. PMID 9266369.
- Tiglyl Carnitine [extracellular] ⇌ Tiglyl Carnitine [cytosol]. Transport of Tiglyl Carnitine, no gene assigned. PMID 20157782.
- Glutaryl Carnitine [extracellular] ⇌ Glutaryl Carnitine [cytosol]. Transport of Glutaryl Carnitine, no gene assigned. PMID 19720082.
- Adipoyl Carnitine [extracellular] ⇌ Adipoyl Carnitine [cytosol]. Transport of Adipoyl Carnitine, no gene assigned. PMID 19720082.
- Octenoyl Carnitine [extracellular] ⇌ Octenoyl Carnitine [cytosol]. Transport of Octenoyl Carnitine, no gene assigned. PMID 12828998.
- L-octanoylcarnitine [extracellular] ⇌ L-octanoylcarnitine [cytosol]. Transport of Octanoyl Carnitine, no gene assigned. PMID 19720082.
- Suberyl Carnitine [extracellular] ⇌ Suberyl Carnitine [cytosol]. Transport of Suberyl Carnitine, no gene assigned. PMID 6959231.
- dodecanoylcarnitine [extracellular] ⇌ dodecanoylcarnitine [cytosol]. Transport of Lauroyl Carnitine, no gene assigned. PMID 12828998, 20026021, 21463612, 9498103.
- Dodecenoyl Carnitine [extracellular] ⇌ Dodecenoyl Carnitine [cytosol]. Transport of Dodecenoyl Carnitine, no gene assigned. PMID 20026021.
- Decadienoyl Carnitine [extracellular] ⇌ Decadienoyl Carnitine [cytosol]. Transport of Decadienoyl Carnitine, no gene assigned. PMID 21215187.
- Isovaleryl Carnitine [extracellular] ⇌ Isovaleryl Carnitine [cytosol]. Transport of Isovaleryl Carnitine, no gene assigned. PMID 19720082.
- Tetradecadienoyl Carnitine [extracellular] ⇌ Tetradecadienoyl Carnitine [cytosol]. Transport of Tetradecadienoyl Carnitine, no gene assigned. PMID 19720082.
- Tetradecenoyl Carnitine [extracellular] ⇌ Tetradecenoyl Carnitine [cytosol]. Transport of Tetradecenoyl Carnitine, no gene assigned. PMID 19720082.
- hippurate [mitochondria] ⇌ hippurate [cytosol]. Intracellular Transport for Benzoyl-Glycine, no gene assigned.
- hippurate [cytosol] ⇌ hippurate [extracellular]. Transport of Hippurate (Benzoylglycine), Extracellular, no gene assigned.
- phenylacetylglycine [mitochondria] ⇌ phenylacetylglycine [cytosol]. Transport of Phenylacetylglycine, Mitochondrial, no gene assigned.
- phenylacetylglycine [cytosol] ⇌ phenylacetylglycine [extracellular]. Transport of phenylacetylglycine, no gene assigned. PMID 19072164.
- L-Homocystine [cytosol] ⇌ L-Homocystine [extracellular]. Transport of Homocystine, no gene assigned.
- phosphatidate-LD-TAG pool [cytosol] ⇌ phosphatidate-LD-TAG pool [mitochondria]. Transport of Phosphatidate, Mitochondrial, no gene assigned. PMID 22041191.
- 3 3-methoxytyramine [cytosol] + 2 ATP [cytosol] + 2 H2O [cytosol] → 2 ADP [cytosol] + 2 H+ [cytosol] + 2 Pi [cytosol] + 3 3-methoxytyramine [extracellular]. 3-Methoxytyramine Secretion via Secretory Vesicle (ATP Driven), no gene assigned. PMID 21749716.
- H+ [extracellular] + 5-aminolevulinate [extracellular] → 5-aminolevulinate [cytosol] + H+ [cytosol]. 5-Aminolevulinate Transport in via Proton Symport, encoded by V3C99_000117. PMID 19789362.
- 5-aminolevulinate [cytosol] ⇌ 5-aminolevulinate [mitochondria]. MAR04743, no gene assigned.
- homocysteine [extracellular] ⇌ homocysteine [cytosol]. Homocysteine Transport, Extracellular, no gene assigned. PMID 21749716.
- H+ [cytosol] + spermine [extracellular] ⇌ H+ [extracellular] + spermine [cytosol]. Spermine Transport via Proton Antiport, no gene assigned. PMID 21749716.
- spermine [cytosol] ⇌ spermine [peroxisome]. MAR06928, no gene assigned.
- H+ [extracellular] ⇌ H+ [cytosol]. Proton Diffusion, no gene assigned. PMID 21749716.
- core 4 [Golgi apparatus] → core 4 [extracellular]. Core4 (Mucin O-Glycan) Export, no gene assigned. PMID 25901891.
- core 5 [Golgi apparatus] → core 5 [extracellular]. Core5 (Mucin O-Glycan) Export, no gene assigned. PMID 25901891.
- core 7 [Golgi apparatus] → core 7 [extracellular]. Core7 (Mucin O-Glycan) Export, no gene assigned. PMID 25901891.
- core 8 [Golgi apparatus] → core 8 [extracellular]. Core8 (Mucin O-Glycan) Export, no gene assigned. PMID 25901891.
- disialyl-T antigen [Golgi apparatus] → disialyl-T antigen [extracellular]. Dst_Antigen (Mucin O-Glycan) Export, no gene assigned. PMID 25901891.
- D-Galactosamine [extracellular] ⇌ D-Galactosamine [cytosol]. Galactosamine Import, no gene assigned. PMID 25901891.
- Menaquinone-10 [cytosol] ⇌ Menaquinone-10 [extracellular]. Menaquinone Secretion/ Uptake (Menaquinone 10), no gene assigned. PMID 25901891.
- Menaquinone-11 [cytosol] ⇌ Menaquinone-11 [extracellular]. Menaquinone Secretion/ Uptake (Menaquinone 11), no gene assigned. PMID 25901891.
- Menaquinone-7 [cytosol] ⇌ Menaquinone-7 [extracellular]. Menaquinone Secretion/ Uptake (Menaquinone 7), no gene assigned. PMID 25901891.
- Menaquinone-9 [cytosol] ⇌ Menaquinone-9 [extracellular]. Menaquinone Secretion/ Uptake (Menaquinone 9), no gene assigned. PMID 25901891.
- de-Fuc form of PA6 (wo peptide linkage) [extracellular] ⇌ de-Fuc form of PA6 (wo peptide linkage) [cytosol]. De-Fuc Form of Pa6 (W/O Peptide Linkage) Transport, Lysosome to Extracellular, no gene assigned. PMID 25901891.
- sialyl-Tn antigen [Golgi apparatus] → sialyl-Tn antigen [extracellular]. Stn_Antigen (Mucin O-Glycan) Export, no gene assigned. PMID 25901891.
- lipoamide [extracellular] ⇌ lipoamide [cytosol]. Lipoamide Transport, no gene assigned. PMID 17536819.
- lipoamide [cytosol] ⇌ lipoamide [mitochondria]. Transport of Lipoamide, Mitochondrial, no gene assigned.
- F1alpha [extracellular] ⇌ F1alpha [lysosome]. Transport of F1Alpha, Lysosomal, no gene assigned.
- F1alpha [Golgi apparatus] ⇌ F1alpha [lysosome]. MAR08259, no gene assigned.
- F1alpha [extracellular] ⇌ F1alpha [Golgi apparatus]. Transport of F1Alpha, Golgi Apparatus, no gene assigned.
- glcnac-alpha-1,4-core 1 [Golgi apparatus] ⇌ glcnac-alpha-1,4-core 1 [cytosol]. Transport of gncore  1, Golgi Apparatus, no gene assigned.
- glcnac-alpha-1,4-core 1 [cytosol] ⇌ glcnac-alpha-1,4-core 1 [extracellular]. Extracellular Transport of gncore  1, no gene assigned.
- 4-hydroxyphenyllactate [cytosol] + H+ [cytosol] ⇌ H+ [mitochondria] + 4-hydroxyphenyllactate [mitochondria]. Transport of 3-(4-Hydroxyphenyl)Lactate, Mitochondrial, no gene assigned.
- 3-hydroxyisobutyrate [mitochondria] → 3-hydroxyisobutyrate [cytosol]. Transport of 3-Hydroxy-Isobutyrate, Mitochondrial, no gene assigned.
- 3-hydroxyisobutyrate [cytosol] ⇌ 3-hydroxyisobutyrate [extracellular]. Transport of 3-Hydroxy-2-Methylpropanoate, Diffusion, no gene assigned.
- hydracrylate [cytosol] ⇌ hydracrylate [mitochondria]. Transport of 3-Hydroxypropionate, Mitochondrial, no gene assigned.
- N-acetyl-L-glutamate [cytosol] ⇌ N-acetyl-L-glutamate [mitochondria]. Transport of N-Acetyl-L-Glutamate, Mitochondrial, no gene assigned.
- PGP-CL pool [mitochondria] ⇌ PGP-CL pool [cytosol]. Transport of Phosphatidyl Glycerol Phosphate, Mitochondrial, no gene assigned.
- O-methylhippurate [cytosol] ⇌ O-methylhippurate [extracellular]. Transport of O-Methylhippurate, Extracellular, no gene assigned. PMID 4436409.
- taurolithocholate [cytosol] ⇌ taurolithocholate [peroxisome]. Transprot of Taurolithocholate, Peroxisomal, no gene assigned.
- lathosterol [cytosol] ⇌ lathosterol [endoplasmic reticulum]. Transport of 5Alpha-Cholest-7-En-3Beta-Ol, Endoplasmatic Reticulum, no gene assigned.
- PG-CL pool [mitochondria] ⇌ PG-CL pool [cytosol]. Transport of Phosphatidylglycerol, Endoplasmatic Reticulum, no gene assigned.
- PG-CL pool [extracellular] ⇌ PG-CL pool [cytosol]. Phosphatidylglycerol Transport, no gene assigned. PMID 2164460, 6290284.
- ATP [cytosol] + H2O [cytosol] + PG-CL pool [cytosol] → ADP [cytosol] + H+ [cytosol] + Pi [cytosol] + PG-CL pool [extracellular]. Phosphatidylglycerol Transport by ABCa3, encoded by V3C99_000981.
- glycogenin G4G4 [cytosol] ⇌ glycogenin G4G4 [extracellular]. Transport of Phosphorylase-Limit Dextrin, no gene assigned.
- 3alpha,7alpha-dihydroxy-5beta-cholestanate [cytosol] + ATP [cytosol] + H2O [cytosol] → ADP [cytosol] + H+ [cytosol] + Pi [cytosol] + 3alpha,7alpha-dihydroxy-5beta-cholestanate [extracellular]. Transport of 3Alpha, 7Alpha-Dihydroxy-5Beta-Cholestanate, Active Transport, encoded by V3C99_010198 or V3C99_017265 or V3C99_019165. PMID 19498215.
- 3alpha,7alpha,12alpha-trihydroxy-5beta-cholestanate [cytosol] + ATP [cytosol] + H2O [cytosol] → ADP [cytosol] + H+ [cytosol] + Pi [cytosol] + 3alpha,7alpha,12alpha-trihydroxy-5beta-cholestanate [extracellular]. Transport of 3Alpha, 7Alpha, 12Alpha-Trihydroxy-5Beta-Cholestanoate, Active Transport, encoded by V3C99_010198 or V3C99_017265 or V3C99_019165. PMID 19498215.
- 5beta-cholestane-3alpha,7alpha,26-triol [cytosol] + ATP [cytosol] + H2O [cytosol] → ADP [cytosol] + H+ [cytosol] + Pi [cytosol] + 5beta-cholestane-3alpha,7alpha,26-triol [extracellular]. Transport of 5Beta-Cholestane-3Alpha, 7Alpha, 26-Triol, Active Transport, encoded by V3C99_010198 or V3C99_017265 or V3C99_019165. PMID 19498215.
- ATP [cytosol] + H2O [cytosol] + 7-Ketolithocholate [cytosol] → ADP [cytosol] + H+ [cytosol] + Pi [cytosol] + 7-Ketolithocholate [extracellular]. Transport of 7-Ketolithocholate, Active Transport, encoded by V3C99_010198 or V3C99_017265 or V3C99_019165. PMID 19498215.
- Menaquinone-8 [cytosol] ⇌ Menaquinone-8 [extracellular]. Menaquinone Secretion/ Uptake (Menaquinone 8), no gene assigned. PMID 25901891.
- H+ [extracellular] + phenylpyruvate [extracellular] ⇌ H+ [cytosol] + phenylpyruvate [cytosol]. Transport of Phenylpyruvate via Proton Symport, encoded by V3C99_014962. PMID 4418160.
- H+ [mitochondria] + phenylpyruvate [mitochondria] ⇌ H+ [cytosol] + phenylpyruvate [cytosol]. Transport of Phenylpyruvate via Proton Symport, Mitochondrial, encoded by V3C99_002491 and V3C99_006396. PMID 22883228, 25748677.
- vanillylmandelate [mitochondria] → vanillylmandelate [cytosol]. Transport of 3-Methoxy-4-Hydroxymandelate, Mitochondrial, no gene assigned. PMID 15317907.
- vanillylmandelate [cytosol] → vanillylmandelate [extracellular]. Transport 3-Methoxy-4-Hydroxymandelate, Extracellular, no gene assigned. PMID 15317907.
- glyoxalate [cytosol] → glyoxalate [extracellular]. Transport of Glyoxylate, Extracellular, no gene assigned. PMID 17055076, 23966945.
- 2-methylbutyrylglycine [mitochondria] → 2-methylbutyrylglycine [cytosol]. 2-Methylbutyrylglycine Transport, Mitochondrial, no gene assigned.
- 3-methylcrotonoylglycine [mitochondria] → 3-methylcrotonoylglycine [cytosol]. 3-Methyl-Crotonyl-Glycine Transport, Mitochondrial, no gene assigned.
- isovalerylglycine [mitochondria] → isovalerylglycine [cytosol]. Isovalerylglycine Transport, Mitochondrial, no gene assigned.
- N-Acetyl-Tyrosine [mitochondria] → N-Acetyl-Tyrosine [cytosol]. Transport of N-Acetyl-Tyrosine into Cytosol, no gene assigned. PMID 7705801, 2507878, 11005799.
- N-Acetyl-Tyrosine [cytosol] → N-Acetyl-Tyrosine [extracellular]. Secretion of N-Acetyl-Tyrosine, no gene assigned. PMID 7705801, 2507878, 11005799.
- Succinylacetone [cytosol] → Succinylacetone [extracellular]. Transport of Succinylacetone, no gene assigned. ISBN:9780781735452
- N-Acetylvanilalanine [mitochondria] → N-Acetylvanilalanine [cytosol]. Transport of Acetyl-Vanilalanine, no gene assigned.
- N-Acetylvanilalanine [cytosol] → N-Acetylvanilalanine [extracellular]. Secretion of Acetyl-Vanilalanine, no gene assigned.
- Vanil-Lactate [cytosol] → Vanil-Lactate [extracellular]. Secretion of Vanil-Lactate, no gene assigned.
- 2-Hydroxy-3-Methyl-Valerate [cytosol] ⇌ 2-Hydroxy-3-Methyl-Valerate [extracellular]. Transport of 2-Hydroxy-3-Methyl-Valerate, no gene assigned.
- 2-Hydroxy-Isovalerate [cytosol] ⇌ 2-Hydroxy-Isovalerate [extracellular]. Transport of 2-Hydroxy-Isovalerate, no gene assigned.
- 2-Methyl-3-Hydroxy-Butyrate [mitochondria] → 2-Methyl-3-Hydroxy-Butyrate [cytosol]. Transport of 2-Methyl-3-Hydroxy-Butyrate, Mitochondrial, no gene assigned.
- 2-Methyl-3-Hydroxy-Butyrate [cytosol] → 2-Methyl-3-Hydroxy-Butyrate [extracellular]. Transport of 2-Methyl-3-Hydroxy-Butyrate, Extracellular, no gene assigned.
- 2-Methyl-3-Oxo-Valerate [mitochondria] → 2-Methyl-3-Oxo-Valerate [cytosol]. Transport of 2-Methyl-3-Oxo-Valerate, Mitochondrial, no gene assigned.
- 2-Methyl-3-Hydroxy-Valerate [cytosol] → 2-Methyl-3-Hydroxy-Valerate [extracellular]. Transport of 2-Methyl-3-Hydroxy-Valerate, no gene assigned.
- 3-Hydroxy-3-Methyl-Glutarate [cytosol] → 3-Hydroxy-3-Methyl-Glutarate [extracellular]. Transport of 3-Hydroxy-3-Methyl-Glutarate, no gene assigned.
- 3-Methyl-Glutaconate [mitochondria] → 3-Methyl-Glutaconate [cytosol]. Transport of 3-Methyl-Glutaconate, Mitochondrial, no gene assigned.
- 3-Methyl-Glutaconate [cytosol] → 3-Methyl-Glutaconate [extracellular]. Transport of 3-Methyl-Glutaconate, Extracellular, no gene assigned.
- 3-Methyl-Glutarate [cytosol] → 3-Methyl-Glutarate [extracellular]. Transport of 3-Methyl-Glutarate, no gene assigned.
- Propionyl-Glycine [mitochondria] → Propionyl-Glycine [cytosol]. Transport of Propionyl-Glycine, Mitochondrial, no gene assigned.
- Propionyl-Glycine [cytosol] → Propionyl-Glycine [extracellular]. Transport of Propionyl-Glycine, Extracellular, no gene assigned.
- Mevalonate-Lactone [cytosol] → Mevalonate-Lactone [extracellular]. Transport of Mevalonate-Lactone, no gene assigned. PMID 11522061.
- Tiglyl Glycine [mitochondria] → Tiglyl Glycine [cytosol]. Transport of Tiglylglycine, Mitochondrial, no gene assigned.
- Tiglyl Glycine [cytosol] → Tiglyl Glycine [extracellular]. Transport of Tiglylglycine, Extracellular, no gene assigned.
- 3-Hydroxy-Glutarate [mitochondria] → 3-Hydroxy-Glutarate [cytosol]. Transport of 3-Hydroxy-Glutarate, Mitochondrial, no gene assigned. PMID 16573641, 18348873, 16111821. https://www.springer.com/gp/book/9789400957800
- 3-Hydroxy-Glutarate [cytosol] → 3-Hydroxy-Glutarate [extracellular]. Transport of 3-Hydroxy-Glutarate, Extracellular, no gene assigned. PMID 16573641, 18348873, 16111821. https://www.springer.com/gp/book/9789400957800
- Glutaconate [mitochondria] → Glutaconate [cytosol]. Transport of Glutaconate, Mitochondrial, no gene assigned. PMID 15922108. https://www.springer.com/gp/book/9789400957800
- Glutaconate [cytosol] → Glutaconate [extracellular]. Transport of Glutaconate, Extracellular, no gene assigned. PMID 15922108. https://www.springer.com/gp/book/9789400957800
- 3-Hydroxyisovaleric Acid [mitochondria] → 3-Hydroxyisovaleric Acid [cytosol]. Transport of 3-Hydroxy-Isovalerate, Mitochondrial, no gene assigned. PMID 4684367, 7116632. ISBN:9783642157196;https://www.springer.com/gp/book/9789400957800
- 3-Hydroxyisovaleric Acid [cytosol] → 3-Hydroxyisovaleric Acid [extracellular]. Transport of 3-Hydroxy-Isovalerate, Extracellular, no gene assigned. PMID 4684367, 7116632. ISBN:9783642157196;https://www.springer.com/gp/book/9789400957800
- 3-Hydroxy-Adipate [peroxisome] → 3-Hydroxy-Adipate [cytosol]. Transport of 3-Hydroxy-Adipate, Peroxisomal, no gene assigned. PMID 2739576. https://www.springer.com/gp/book/9789400957800
- 3-Hydroxy-Adipate [cytosol] → 3-Hydroxy-Adipate [extracellular]. Transport of 3-Hydroxy-Adipate, Extracellular, no gene assigned. PMID 2739576. https://www.springer.com/gp/book/9789400957800
- 3-Hydroxy-Sebacic Acid [peroxisome] → 3-Hydroxy-Sebacic Acid [cytosol]. Transportof 3-Hydroxy-Sebacic Acid, Peroxisomal, no gene assigned. PMID 8295400, 14708889, 1444166.
- 3-Hydroxy-Sebacic Acid [cytosol] → 3-Hydroxy-Sebacic Acid [extracellular]. Transport of 3-Hydroxy-Sebacic Acid, Extracellular, no gene assigned. PMID 8295400, 14708889, 1444166.
- 3-Hydoxy-Suberic Acid [peroxisome] → 3-Hydoxy-Suberic Acid [cytosol]. Transport of 3-Hydoxy-Suberic Acid, Peroxisomal, no gene assigned. PMID 2001377. https://www.springer.com/gp/book/9789400957800
- 3-Hydoxy-Suberic Acid [cytosol] → 3-Hydoxy-Suberic Acid [extracellular]. Transport of 3-Hydoxy-Suberic Acid, Extracellular, no gene assigned. PMID 2001377. https://www.springer.com/gp/book/9789400957800
- 5-Hydroxyhexanoic Acid [cytosol] → 5-Hydroxyhexanoic Acid [extracellular]. Transport of 5-Hydroxy-Hexanoate, Extracellular, no gene assigned. PMID 8371066. https://www.springer.com/gp/book/9789400957800
- 7-Hydroxy-Octanoate [cytosol] → 7-Hydroxy-Octanoate [extracellular]. Transport of 7-Hydroxy-Octanoate, Extracellular, no gene assigned. PMID 8799296, 2094705.
- Ethylmalonic Acid [cytosol] → Ethylmalonic Acid [extracellular]. Transport of Ethylmalonic Acid, no gene assigned. PMID 500826, 8283379, 22133302, 8725270.
- Hexanoyl-Glycine [cytosol] → Hexanoyl-Glycine [extracellular]. Transport of Hexanoyl-Glycine, no gene assigned. PMID 500826, 8283379, 22133302, 8725270.
- Methyl-Succinate [cytosol] → Methyl-Succinate [extracellular]. Transport of Methyl-Succinate, no gene assigned. PMID 8799296, 2094705.
- Suberyl-Glycine [cytosol] → Suberyl-Glycine [extracellular]. Transport of Suberyl-Glycine, no gene assigned. PMID 2775902, 947635.
- 4-Hydroxy-Butyrate [mitochondria] → 4-Hydroxy-Butyrate [cytosol]. Transport of 4-Hydroxy-Butyrate, Mitochondrial, no gene assigned. PMID 9553943, 3126356.
- 4-Hydroxy-Butyrate [cytosol] → 4-Hydroxy-Butyrate [extracellular]. Transport of 4-Hydroxy-Butyrate, Extracellular, no gene assigned. PMID 9553943, 3126356.
- 1-alkyl-2-lysoglycerol-3-phosphocholine [cytosol] + ATP [cytosol] + H2O [cytosol] → 1-alkyl-2-lysoglycerol-3-phosphocholine [extracellular] + ADP [cytosol] + H+ [cytosol] + Pi [cytosol]. 1-Alkyl 2-Acylglycerol 3-Phosphocholine Transport, encoded by V3C99_001060 or V3C99_003397 or V3C99_006669 or V3C99_008684 or V3C99_010198. PMID 9070263, 11355874, 25947375.
- 2-acetyl-1-alkyl-sn-glycero-3-phosphocholine [cytosol] + ATP [cytosol] + H2O [cytosol] → 2-acetyl-1-alkyl-sn-glycero-3-phosphocholine [extracellular] + ADP [cytosol] + H+ [cytosol] + Pi [cytosol]. Transport of 1-Alkyl 2-Acteylglycerol 3-Phosphocholine, encoded by V3C99_001060 or V3C99_003397 or V3C99_006669 or V3C99_008684 or V3C99_010198. PMID 9070263, 11355874, 25947375.
- PI pool [cytosol] ⇌ PI pool [extracellular]. Transport of 1-Phosphatidyl-1D-Myo-Inositol, no gene assigned. PMID 8145081, 10856719.
- 1-Palmitoylglycerophosphoinositol [cytosol] ⇌ 1-Palmitoylglycerophosphoinositol [extracellular]. Transport of 1-Palmitoylglycerophosphoinositol, no gene assigned. PMID 8145081, 10856719.
- 1-Arachidonoylglycerophosphoinositol [cytosol] ⇌ 1-Arachidonoylglycerophosphoinositol [extracellular]. Transport of 1-Arachidonoylglycerophosphoinositol, no gene assigned. PMID 8145081, 10856719.
- 1-Stearoylglycerophosphoinositol [cytosol] ⇌ 1-Stearoylglycerophosphoinositol [extracellular]. Transport of 1-Stearoylglycerophosphoinositol, no gene assigned. PMID 8145081, 10856719.
- SM pool [cytosol] → SM pool [extracellular]. Transport of Sphingomyeline, no gene assigned.
- Sm (D18:0/24:1), Sphingomyelin [cytosol] ⇌ Sm (D18:0/24:1), Sphingomyelin [extracellular]. Transport of Sphingomyelin (D18:0/24:1), no gene assigned. PMID 11581500, 10856719.
- Sm (D18:1/14:0), Sphingomyelin [cytosol] ⇌ Sm (D18:1/14:0), Sphingomyelin [extracellular]. Transport of Sphingomyelin (D18:1/14:0), no gene assigned. PMID 11581500, 10856719.
- Sm (D18:1/15:0), Sphingomyelin [cytosol] ⇌ Sm (D18:1/15:0), Sphingomyelin [extracellular]. Transport of Sphingomyelin (D18:1/15:0), no gene assigned. PMID 11581500, 10856719.
- Sm (D18:1/16:0), Sphingomyelin [cytosol] ⇌ Sm (D18:1/16:0), Sphingomyelin [extracellular]. Transport of Sphingomyelin (D18:1/16:0), no gene assigned. PMID 11581500, 10856719.
- Sm (D18:1/16:1), Sphingomyelin [cytosol] ⇌ Sm (D18:1/16:1), Sphingomyelin [extracellular]. Transport of Sphingomyelin (D18:1/16:1), no gene assigned. PMID 11581500, 10856719.
- Sm (D18:1/17:0), Sphingomyelin [cytosol] ⇌ Sm (D18:1/17:0), Sphingomyelin [extracellular]. Transport of Sphingomyelin (D18:1/17:0), no gene assigned. PMID 11581500, 10856719.
- Sm (D18:1/18:0), Sphingomyelin [cytosol] ⇌ Sm (D18:1/18:0), Sphingomyelin [extracellular]. Transport of Sphingomyelin (D18:1/18:0), no gene assigned. PMID 11581500, 10856719.
- Sm (D18:1/18:1), Sphingomyelin [cytosol] ⇌ Sm (D18:1/18:1), Sphingomyelin [extracellular]. Transport of Sphingomyelin (D18:1/18:1), no gene assigned. PMID 11581500, 10856719.
- Sm (D18:1/20:0), Sphingomyelin [cytosol] ⇌ Sm (D18:1/20:0), Sphingomyelin [extracellular]. Transport of Sphingomyelin (D18:1/20:0), no gene assigned. PMID 11581500, 10856719.
- Sm (D18:1/20:1), Sphingomyelin [cytosol] ⇌ Sm (D18:1/20:1), Sphingomyelin [extracellular]. Transport of Sphingomyelin (D18:1/20:1), no gene assigned. PMID 11581500, 10856719.
- Sm (D18:1/21:0), Sphingomyelin [cytosol] ⇌ Sm (D18:1/21:0), Sphingomyelin [extracellular]. Transport of Sphingomyelin (D18:1/21:0), no gene assigned. PMID 11581500, 10856719.
- Sm (D18:1/22:0), Sphingomyelin [cytosol] ⇌ Sm (D18:1/22:0), Sphingomyelin [extracellular]. Transport of Sphingomyelin (D18:1/22:0), no gene assigned. PMID 11581500, 10856719.
- Sm (D18:1/22:1), Sphingomyelin [cytosol] ⇌ Sm (D18:1/22:1), Sphingomyelin [extracellular]. Transport of Sphingomyelin (D18:1/22:1), no gene assigned. PMID 11581500, 10856719.
- Sm (D18:1/23:0), Sphingomyelin [cytosol] ⇌ Sm (D18:1/23:0), Sphingomyelin [extracellular]. Transport of Sphingomyelin (D18:1/23:0), no gene assigned. PMID 11581500, 10856719.
- Sm (D18:0/24:0), Sphingomyelin [cytosol] ⇌ Sm (D18:0/24:0), Sphingomyelin [extracellular]. Transport of Sphingomyelin (D18:0/24:0), no gene assigned. PMID 11581500, 10856719.
- Sm (D18:0/25:0), Sphingomyelin [cytosol] ⇌ Sm (D18:0/25:0), Sphingomyelin [extracellular]. Transport of Sphingomyelin (D18:0/25:0), no gene assigned. PMID 11581500, 10856719.
- ATP [cytosol] + digalactosylceramidesulfate [cytosol] + H2O [cytosol] → ADP [cytosol] + digalactosylceramidesulfate [extracellular] + H+ [cytosol] + Pi [cytosol]. Extracellular Transport of Digalactosylceramidesulfate, Active Transport, encoded by V3C99_006669 or V3C99_010198 or V3C99_017265.
- 1-Didecanoylglycerophosphoethanolamine (C12:0 Pe) [extracellular] → 1-Didecanoylglycerophosphoethanolamine (C12:0 Pe) [cytosol]. Transport of 1-Didecanoylglycerophosphoethanolamine (C12:0 Pe), Vescicular, no gene assigned. PMID 10856719.
- 1-Tridecanoylglycerophosphoethanolamine (C13:0 Pe) [extracellular] → 1-Tridecanoylglycerophosphoethanolamine (C13:0 Pe) [cytosol]. Transport of 1-Tridecanoylglycerophosphoethanolamine (C13:0 Pe), Vescicular, no gene assigned. PMID 10856719.
- 1-Myristoylglycerophosphoethanolamine (C14:0 Pe) [extracellular] → 1-Myristoylglycerophosphoethanolamine (C14:0 Pe) [cytosol]. Transport of 1-Myristoylglycerophosphoethanolamine (C14:0 Pe), Vescicular, no gene assigned. PMID 10856719.
- 1-Pentadecanoylglycerophosphoethanolamine (C15:0 Pe) [extracellular] → 1-Pentadecanoylglycerophosphoethanolamine (C15:0 Pe) [cytosol]. Transport of 1-Pentadecanoylglycerophosphoethanolamine (C15:0 Pe), Vescicular, no gene assigned. PMID 10856719.
- 1-Hexadecenoylglycerophosphoethanolamine (C16:1 Pe, Delta 9) [extracellular] → 1-Hexadecenoylglycerophosphoethanolamine (C16:1 Pe, Delta 9) [cytosol]. Transport of 1-Hexadecenoylglycerophosphoethanolamine (C16:1 Pe, Delta 9), Vescicular, no gene assigned. PMID 10856719.
- 1-Heptadecanoylglycerophosphoethanolamine (C17:0 Pe) [extracellular] → 1-Heptadecanoylglycerophosphoethanolamine (C17:0 Pe) [cytosol]. Transport of 1-Heptadecanoylglycerophosphoethanolamine (C17:0 Pe), Vescicular, no gene assigned. PMID 10856719.
- 1-Eicosatrienoylglycerophosphoethanolamine (Delta 11, 14, 17), Lpe (20:3) [extracellular] → 1-Eicosatrienoylglycerophosphoethanolamine (Delta 11, 14, 17), Lpe (20:3) [cytosol]. 1-Eicosatrienoylglycerophosphoethanolamine (Delta 11, 14, 17), Lpe (20:3), Vescicular, no gene assigned. PMID 10856719.
- 1-Docosahexenoylglyceroethanolamine (Delta 4, 7, 10, 13, 16, 19), Lpe (22:6) [extracellular] → 1-Docosahexenoylglyceroethanolamine (Delta 4, 7, 10, 13, 16, 19), Lpe (22:6) [cytosol]. Transport of 1-Docosahexenoylglyceroethanolamine (Delta 4, 7, 10, 13, 16, 19), Lpe (22:6), Vescicular, no gene assigned. PMID 10856719.
- 2-Linoleoylglycerophosphoethanolamine [extracellular] → 2-Linoleoylglycerophosphoethanolamine [cytosol]. Transport of 2-Linoleoylglycerophosphoethanolamine, Vescicular, no gene assigned. PMID 10856719.